NAD(+) biosynthesis in Aquicoccus porphyridii

Class: Cofactor biosynthesis. Proteins placed by automatic annotation (unreviewed entries).

Sub-pathway: nicotinate D-ribonucleotide from nicotinate
Step 1 of 1: nicotinate phosphoribosyltransferase (EC 6.3.4.21). Genes: pncB (FLO80_10330, A0A5A9ZGE7)
  5-phospho-alpha-D-ribose 1-diphosphate + nicotinate + ATP + H2O = nicotinate beta-D-ribonucleotide + ADP + phosphate + diphosphate [RHEA:36163]

Sub-pathway: deamido-NAD(+) from nicotinate D-ribonucleotide
Step 1 of 1: nicotinate-nucleotide adenylyltransferase (EC 2.7.7.18). Genes: nadD (FLO80_09990, A0A5A9ZFV6)
  nicotinate beta-D-ribonucleotide + ATP + H(+) = deamido-NAD(+) + diphosphate [RHEA:22860]

Sub-pathway: NAD(+) from deamido-NAD(+) (L-Gln route)
Step 1 of 1: NAD(+) synthase (glutamine-hydrolyzing) (EC 6.3.5.1). Genes: nadE (FLO80_04610, A0A5A9ZUI0)
  deamido-NAD(+) + L-glutamine + ATP + H2O = L-glutamate + AMP + diphosphate + NAD(+) + H(+) [RHEA:24384]

Sub-pathway: quinolinate from L-kynurenine
Step 2 of 3: kynureninase (EC 3.7.1.3). Genes: kynU (FLO80_11775, A0A5A9ZBX8)
  3-hydroxy-L-kynurenine + H2O = 3-hydroxyanthranilate + L-alanine + H(+) [RHEA:25143]
  L-kynurenine + H2O = anthranilate + L-alanine + H(+) [RHEA:16813]
